1871336.13 (emmamglass/ProbioticsAndWomensHealth): Citrate cycle (TCA cycle)
Organism: Criibacterium bergeronii
3 reactions and 3 genes.
The model file names no subsystems; reactions are grouped by the subsystem or pathway that their identifiers have in BiGG, VMH, KEGG or MetaCyc, so a group may be only a fragment of its pathway.
Gene identifiers with a prefix, such as ddh:Desde_3673, appear to be sequence matches in KEGG and can belong to other species.

1. Complex_II (rxn30643_c), EC 1.3.5.1
   Succinate + Q ⇌ Fumarate + QH2  (cytosol)
   Genes: ddh:Desde_3673

2. Fumarate Hydratase (rxn33856_c), EC 4.2.1.2
   L-Malate ⇌ H2O + Fumarate  (cytosol)
   Genes: ccv:CCV52592_0433

3. Pyruvic Carboxylase (rxn28116_c), EC 6.4.1.1
   ATP + Pyruvate + H2CO3 → Oxaloacetate + ADP + Phosphate + H+  (cytosol)
   Genes: cst:CLOST_0021